Pathway: Toll-like receptor signaling pathway - Eulemur rufifrons (Bennett's brown lemur)
KEGG pathway eruf04620
Organism: Eulemur rufifrons (Bennett's brown lemur) (Eukaryotes > Animals > Mammals > Primates)
Projected from a reference pathway through KEGG orthologs, so not all of it need apply to this organism.
Only part of this genome's gene assignments is listed here.
Class: Organismal Systems > Immune system

## Interactions and regulation (reference wiring, genes placed by orthology)
- Key: -> activation, -| inhibition, => induced expression, =| repressed expression, --- binding, -+- dissociation, ..> indirect effect, -/- lost interaction, ... state change.
- TLR1 --- TLR2
- TLR2 -> RAC1; the complex of MYD88 + TOLLIP + TIRAP
- RAC1 -> PIK3CA group (PIK3CA, PIK3CB, PIK3CD, PIK3R2, PIK3R1, 138390622 [PIK3R1_2_3])
- PIK3CA group -> AKT2/AKT3/AKT1 (indirect effect)
- AKT2/AKT3/AKT1 -> NFKB1/RELA (indirect effect)
- NFKB1/RELA => TNF; IL1B; IL6; IL12A/IL12B; CXCL8; CCL5; CCL4
- LY96 --- TLR4
- TLR4 -> MYD88
- MYD88 -> the complex of IRAK1 + IRAK4; FADD
- FADD -> CASP8
- the complex of IRAK1 + IRAK4 -> TRAF6
- TRAF6 -> MAP3K7; IRF5
- MAP3K7 -> IKBKB; MAP2K3/MAP2K6; MAP2K4/MAP2K7 (phosphorylation)
- IKBKB phosphorylates NFKBIA
- NFKBIA -| NFKB1/RELA
- MAP2K4/MAP2K7 phosphorylates MAPK8/MAPK9/MAPK10
- MAPK8/MAPK9/MAPK10 phosphorylates FOS/JUN
- FOS/JUN => TNF; IL1B; IL6; IL12A/IL12B; CXCL8; CCL5; CCL4
- MAP2K3/MAP2K6 phosphorylates MAPK13 group (MAPK13, MAPK14, MAPK11, MAPK12)
- MAPK13 group -> FOS/JUN
- IRF5 => TNF; IL1B; IL6; IL12A/IL12B; CXCL8; CCL5; 138387312 [IFNA]/138387315 [IFNA]; IFNB1
- IRF5 is linked to CCL4 (relation type not given)
- TLR6 --- TLR2
- CD14 -> TLR4
- the complex of MYD88 + TIRAP -> TRAF6
- TAB1 --- TAB2; MAP3K7
- the complex of IKBKB + CHUK + IKBKG -> NFKB1
- RIPK1 -| TRAF6
- MAP2K1/MAP2K2 phosphorylates MAPK3/MAPK1
- MAPK3/MAPK1 -> FOS/JUN
- TLR9 -> MYD88
- MYD88 -> IRAK1
- TLR3 -> TICAM1
- TICAM1 -> TRAF3; the complex of TRAF6 + RIPK1
- the complex of TRAF6 + RIPK1 -> MAP3K7
- TRAF3 -> TBK1
- TBK1 -> IRF7; IRF3 (phosphorylation)
- IRF7 => 138387312 [IFNA]/138387315 [IFNA]; IFNB1
- IRF3 => CD40; CD80; CD86; IFNB1; CXCL10; CXCL11; CXCL9
- TLR7/TLR8 --- MYD88
- IRAK4 --- TRAF6
- IRAK4 -> IRAK1 (phosphorylation)
- IRAK1 -> IRF7 (phosphorylation)
- TRAF6 -> IRF7 (phosphorylation)
- SPP1 -> IRF7
- CHUK phosphorylates IRF7
- 138387312 [IFNA]/138387315 [IFNA] -> IFNAR1/IFNAR2
- IFNAR1/IFNAR2 -> JAK1; TYK2
- TYK2 -> the complex of STAT2 + STAT1
- the complex of STAT2 + STAT1 => CXCL10; CXCL11
- JAK1 -> the complex of STAT2 + STAT1
- IFNB1 -> IFNAR1/IFNAR2
- STAT1 => CXCL9

## Genes
- PIK3CA (138386476): phosphatidylinositol-4,5-bisphosphate 3-kinase catalytic subunit alpha/beta/delta [K00922; EC 2.7.1.153]
- PIK3CB (138386643): phosphatidylinositol-4,5-bisphosphate 3-kinase catalytic subunit alpha/beta/delta [K00922; EC 2.7.1.153]
- PIK3CD (138390436): phosphatidylinositol-4,5-bisphosphate 3-kinase catalytic subunit alpha/beta/delta [K00922; EC 2.7.1.153]
- CTSK (138390024): cathepsin K [K01371; EC 3.4.22.38]
- FADD (138385384): FAS-associated death domain protein [K02373]
- NFKB1 (138394013): nuclear factor NF-kappa-B p105 subunit [K02580]
- PIK3R2 (138388382): phosphoinositide-3-kinase regulatory subunit alpha/beta/delta [K02649]
- 138390622: phosphoinositide-3-kinase regulatory subunit alpha/beta/delta [K02649]
- PIK3R1 (138398271): phosphoinositide-3-kinase regulatory subunit alpha/beta/delta [K02649]
- RIPK1 (138398649): receptor-interacting serine/threonine-protein kinase 1 [K02861; EC 2.7.11.1]
- TNF (138395379): tumor necrosis factor superfamily, member 2 [K03156]
- CD40 (138400636): tumor necrosis factor receptor superfamily member 5 [K03160]
- TRAF3 (138396692): TNF receptor-associated factor 3 [K03174]
- TRAF6 (138384344): TNF receptor-associated factor 6 [K03175; EC 2.3.2.27]
- MAP2K1 (138392142): mitogen-activated protein kinase kinase 1 [K04368; EC 2.7.12.2]
- MAP2K2 (138390757): mitogen-activated protein kinase kinase 2 [K04369; EC 2.7.12.2]
- MAPK3 (138394041): mitogen-activated protein kinase 1/3 [K04371; EC 2.7.11.24]
- MAPK1 (138401920): mitogen-activated protein kinase 1/3 [K04371; EC 2.7.11.24]
- FOS (138380739): proto-oncogene protein c-fos [K04379]
- CD14 (138392914): monocyte differentiation antigen CD14 [K04391]
- RAC1 (138394525): Ras-related C3 botulinum toxin substrate 1 [K04392]
- CASP8 (138393775): caspase 8 [K04398; EC 3.4.22.61]
- TAB1 (138396559): TAK1-binding protein 1 [K04403]
- TAB2 (138396063): TAK1-binding protein 2 [K04404]
- MAP3K7 (138395898): mitogen-activated protein kinase kinase kinase 7 [K04427; EC 2.7.11.25]
- MAP2K4 (138392476): mitogen-activated protein kinase kinase 4 [K04430; EC 2.7.12.2]
- MAP2K7 (138390344): mitogen-activated protein kinase kinase 7 [K04431; EC 2.7.12.2]
- MAP2K3 (138391846): mitogen-activated protein kinase kinase 3 [K04432; EC 2.7.12.2]
- MAP2K6 (138392214): mitogen-activated protein kinase kinase 6 [K04433; EC 2.7.12.2]
- MAPK8 (138375976): mitogen-activated protein kinase 8/9/10 (c-Jun N-terminal kinase) [K04440; EC 2.7.11.24]
- MAPK9 (138383512): mitogen-activated protein kinase 8/9/10 (c-Jun N-terminal kinase) [K04440; EC 2.7.11.24]
- MAPK10 (138393970): mitogen-activated protein kinase 8/9/10 (c-Jun N-terminal kinase) [K04440; EC 2.7.11.24]
- MAPK13 (138395244): p38 MAP kinase [K04441; EC 2.7.11.24]
- MAPK14 (138395533): p38 MAP kinase [K04441; EC 2.7.11.24]
- MAPK11 (138396253): p38 MAP kinase [K04441; EC 2.7.11.24]
- MAPK12 (138397578): p38 MAP kinase [K04441; EC 2.7.11.24]
- JUN (138389557): transcription factor AP-1 [K04448]
- AKT2 (138374757): RAC serine/threonine-protein kinase [K04456; EC 2.7.11.1]
- AKT3 (138393399): RAC serine/threonine-protein kinase [K04456; EC 2.7.11.1]
- AKT1 (138396936): RAC serine/threonine-protein kinase [K04456; EC 2.7.11.1]
- CHUK (138376631): inhibitor of nuclear factor kappa-B kinase subunit alpha [K04467; EC 2.7.11.10]
- IL1B (138399932): interleukin 1 beta [K04519]
- MYD88 (138386772): myeloid differentiation primary response protein MyD88 [K04729]
- IRAK1 (138377827): interleukin-1 receptor-associated kinase 1 [K04730; EC 2.7.11.1]
- IRAK4 (138396592): interleukin-1 receptor-associated kinase 4 [K04733; EC 2.7.11.1]
- NFKBIA (138378882): NF-kappa-B inhibitor alpha [K04734]
- RELA (138385332): transcription factor p65 [K04735]
- IFNAR1 (138386108): interferon receptor 1 [K05130]
- IFNAR2 (138387855): interferon receptor 2 [K05131]
- TLR1 (138399783): toll-like receptor 1 [K05398]
- LBP (138400554): lipopolysaccharide-binding protein [K05399]
- LY96 (138381812): lymphocyte antigen 96 [K05400]
- TLR3 (138398673): toll-like receptor 3 [K05401]
- TOLLIP (138385456): toll-interacting protein [K05402]
- TIRAP (138385063): toll-interleukin 1 receptor (TIR) domain-containing adaptor protein [K05403]
- TLR7 (138378366): toll-like receptor 7 [K05404]
- IL6 (138376969): interleukin 6 [K05405]
- IL12A (138386539): interleukin 12A [K05406]
- TBK1 (138396361): TANK-binding kinase 1 [K05410; EC 2.7.11.10]
- IRF3 (138374507): interferon regulatory factor 3 [K05411]
- CD80 (138385731): CD80 antigen [K05412]
- CD86 (138385736): CD86 antigen [K05413]
- 138387312: interferon alpha-10-like [K05414]
- 138387315: interferon alpha-10-like [K05414]
- IFNB1 (138387304): interferon beta [K05415]
- CXCL9 (138374492): C-X-C motif chemokine 9 [K05416]
- IL12B (138393163): interleukin 12B [K05425]
- TICAM1 (138401606): toll-like receptor adapter molecule 1 [K05842]
- SPP1 (138393960): secreted phosphoprotein 1 [K06250]
- IKBKB (138393648): inhibitor of nuclear factor kappa-B kinase subunit beta [K07209; EC 2.7.11.10]
- IKBKG (138378585): inhibitor of nuclear factor kappa-B kinase subunit gamma [K07210]
- IRF5 (138376860): interferon regulatory factor 5 [K09446]
- IRF7 (138384732): interferon regulatory factor 7 [K09447]
- CXCL8 (138374696): interleukin 8 [K10030]
- TLR2 (138398593): toll-like receptor 2 [K10159]
- TLR4 (138387524): toll-like receptor 4 [K10160]
- TLR9 (138386924): toll-like receptor 9 [K10161]
- TLR6 (138399770): toll-like receptor 6 [K10169]
- TLR8 (138378312): toll-like receptor 8 [K10170]
- JAK1 (138390678): Janus kinase 1 [K11217; EC 2.7.10.2]
- TYK2 (138389693): non-receptor tyrosine-protein kinase TYK2 [K11219; EC 2.7.10.2]
- STAT1 (138396299): signal transducer and activator of transcription 1 [K11220]
- STAT2 (138396697): signal transducer and activator of transcription 2 [K11221]
- CCL5 (138391376): C-C motif chemokine 5 [K12499]
- CXCL10 (138374604): C-X-C motif chemokine 10 [K12671]
- CXCL11 (138374946): C-X-C motif chemokine 11 [K12672]
- CCL4 (138391385): C-C motif chemokine 4 [K12964]
